MapMan bin: Lipid metabolism > sphingolipid biosynthesis > ceramide glucosyltransferase (GCS)
Species: Trochodendron aralioides
Database: MapMan bin assignment (PLAZA 5.0)
Identifier: 5.4.12
Parent bin: Lipid metabolism > sphingolipid biosynthesis

Genes assigned to this bin (3):
- TAR633G1204
- TAR624G0841
- TAR626G0478
